Pathway: Mucin type O-glycan biosynthesis - Chaetura pelagica (chimney swift)
KEGG pathway cpea00512
Organism: Chaetura pelagica (chimney swift) (Eukaryotes > Animals > Birds > other Neoaves)
Projected from a reference pathway through KEGG orthologs, so not all of it need apply to this organism.
Class: Metabolism > Glycan biosynthesis and metabolism

[O-glycan biosynthesis, mucin type core (module M00056, partly present)]
(1) [Protein]-L-serine + UDP-N-acetyl-D-galactosamine => Tn antigen. UDP-N-acetyl-D-galactosamine + [Protein]-L-serine <=> UDP + Tn antigen (R05907, EC 2.4.1.41). Catalysed by polypeptide N-acetylgalactosaminyltransferase: GALNT17 (104390057), GALNT2 (104394885), GALNT18 (104385745), GALNT6 (104396052), GALNT11 (104396185), GALNT13 (104391736), GALNT5 (104391745), GALNTL6 (104387281), GALNT7 (104387282), GALNT3 (104387367), GALNT8 (104397233), GALNT14 (104387556), GALNT1 (104387722), GALNT12 (104387737), GALNT15 (104397633), GALNT10 (104392698), GALNT16 (104397674), GALNT4 (104397977), GALNT9 (104388773).
(2) Tn antigen => Thomsen-Friedenreich antigen. UDP-D-galactose + Tn antigen <=> UDP + Thomsen-Friedenreich antigen (R05908, EC 2.4.1.122). Catalysed by glycoprotein-N-acetylgalactosamine 3-beta-galactosyltransferase: 104385493, C1GALT1 (104386334); C1GALT1-specific chaperone 1: C1GALT1C1 (104388275).
(3) Thomsen-Friedenreich antigen => (Gal)1 (GalNAc)1 (GlcNAc)1 (Ser/Thr)1. UDP-N-acetyl-D-glucosamine + Thomsen-Friedenreich antigen <=> UDP + G00025 (R05912, EC 2.4.1.102). Catalysed by beta-1,3-galactosyl-O-glycosyl-glycoprotein beta-1,6-N-acetylglucosaminyltransferase: GCNT1 (104386291); N-acetylglucosaminyltransferase 3, mucin type: GCNT3 (104385984); beta-1,6-N-acetylglucosaminyltransferase 4: GCNT4 (104395805).
(4) From the product of step 1: Tn antigen => (GalNAc)1 (GlcNAc)1 (Ser/Thr)1. Reaction R05909. No gene is listed for this step.
(5) (GalNAc)1 (GlcNAc)1 (Ser/Thr)1 => (GalNAc)1 (GlcNAc)2 (Ser/Thr)1. UDP-N-acetyl-D-glucosamine + G00028 <=> UDP + G00029 (R05915, EC 2.4.1.148). Catalysed by N-acetylglucosaminyltransferase 3, mucin type: GCNT3.
(6) From the product of step 1: Tn antigen => (GalNAc)1 (GlcNAc)1 (Ser/Thr)1. UDP-N-acetyl-D-glucosamine + Tn antigen <=> UDP + G00031 (R05910, EC 2.4.1.102). Catalysed by beta-1,3-galactosyl-O-glycosyl-glycoprotein beta-1,6-N-acetylglucosaminyltransferase: GCNT1.

[Further reactions]
  Tn antigen => Sialyl-Tn antigen. CMP-N-acetylneuraminate + Tn antigen <=> CMP + Sialyl-Tn antigen (R05911, EC 2.4.3.3). Catalysed by alpha-N-acetylgalactosaminide alpha-2,6-sialyltransferase (sialyltransferase 7A): ST6GALNAC1 (104387778).
  Thomsen-Friedenreich antigen => Sialyl T antigen. CMP-N-acetylneuraminate + Thomsen-Friedenreich antigen <=> CMP + Sialyl T antigen (R05913, EC 2.4.3.4). Catalysed by beta-galactoside alpha-2,3-sialyltransferase (sialyltransferase 4A): ST3GAL1 (104393996).
  Sialyl T antigen => (Gal)1 (GalNAc)1 (Neu5Ac)2 (Ser/Thr)1. CMP-N-acetylneuraminate + Sialyl T antigen <=> CMP + G00027 (R05914, EC 2.4.3.3, 2.4.3.7). Catalysed by N-acetylgalactosaminide alpha-2,6-sialyltransferase (sialyltransferase 7C): ST6GALNAC3 (104396826); N-acetylgalactosaminide alpha-2,6-sialyltransferase (sialyltransferase 7D): ST6GALNAC4 (104391285); alpha-N-acetylgalactosaminide alpha-2,6-sialyltransferase (sialyltransferase 7A): ST6GALNAC1; alpha-N-acetylgalactosaminide alpha-2,6-sialyltransferase (sialyltransferase 7B): ST6GALNAC2 (104387779).
  Thomsen-Friedenreich antigen => (Gal)1 (GalNAc)1 (Neu5Ac)1 (Ser/Thr)1. CMP-N-acetylneuraminate + Thomsen-Friedenreich antigen <=> CMP + G10794 (R12704, EC 2.4.3.3). Catalysed by alpha-N-acetylgalactosaminide alpha-2,6-sialyltransferase (sialyltransferase 7A): ST6GALNAC1; alpha-N-acetylgalactosaminide alpha-2,6-sialyltransferase (sialyltransferase 7B): ST6GALNAC2.
  (GalNAc)1 (GlcNAc)1 (Ser/Thr)1 => (Gal)1 (GalNAc)1 (GlcNAc)1 (Ser/Thr)1. UDP-D-galactose + G00031 <=> UDP + G00032 (R07628, EC 2.4.1.-). Catalysed by beta-1,4-galactosyltransferase 5: B4GALT5 (104389643).
